Organism: Arcanobacterium haemolyticum DSM 20595, genome GCF_000092365.1 (Actinomycetota); 4 of 9 orthologous groups of one pathway present.

- PncB, Nicotinate phosphoribosyltransferase (COG1488; EC 6.3.4.21): ARCH_RS05665 (WP_013170323.1, 450 aa)
  5-phospho-alpha-D-ribose 1-diphosphate + nicotinate + ATP + H2O = nicotinate beta-D-ribonucleotide + ADP + phosphate + diphosphate
- NadD, Nicotinate mononucleotide adenylyltransferase (COG1057; EC 2.7.7.18): ARCH_RS05400 (WP_013170274.1, 230 aa)
  nicotinate beta-D-ribonucleotide + ATP + H(+) = deamido-NAD(+) + diphosphate
- NadE, NAD+ synthase (COG0171; EC 6.3.1.5): ARCH_RS05710 (WP_013170332.1, 271 aa)
  deamido-NAD(+) + NH4(+) + ATP = AMP + diphosphate + NAD(+) + H(+)
- PncC, Nicotinamide mononucleotide deamidase (COG1546; EC 3.5.1.42): ARCH_RS03290 (WP_013169878.1, 159 aa)
  beta-nicotinamide D-ribonucleotide + H2O = nicotinate beta-D-ribonucleotide + NH4(+)
Not found in this genome: NadB (COG0029), NadA (COG0379), NadC (COG0157), NadR (COG1056), NadR3 (COG3172)

Pathway or system: NAD biosynthesis.
